AGORA2 Lactobacillus gastricus PS3: Vitamin B12 metabolism
Organism: Lactobacillus gastricus PS3
5 reactions.
Reactions are grouped by the subsystem they have in other AGORA2 strains.

1. Cobinamide adenyltransferase (CBIAT), EC 2.5.1.17
   ATP + Cobinamide + H+ <=> Adenosyl cobinamide + triphosphate(5-)  (cytoplasm)

2. Adenosyl cobinamide kinase (ADOCBIK), EC 2.7.1.156
   Adenosyl cobinamide + ATP => Adenosyl cobinamide phosphate + ADP + H+  (cytoplasm)

3. Adenosyl cobinamide phosphate guanyltransferase (ACBIPGT), EC 2.7.1.156
   Adenosyl cobinamide phosphate + GTP + H+ => Adenosine-GDP-cobinamide + Diphosphate  (cytoplasm)

4. Adenosylcobalamin 5-phosphate synthase (ADOCBLS), EC 3.1.3.73
   Adenosine-GDP-cobinamide + N1-(alpha-D-ribosyl)-5,6-dimethylbenzimidazole => Adenosylcobalamin + GMP + H+  (cytoplasm)

5. alpha-ribazole 5-phosphate phosphatase (RZ5PP), EC 3.1.3.-
   N1-(5-Phospho-alpha-D-ribosyl)-5,6-dimethylbenzimidazole + H2O => phosphate + N1-(alpha-D-ribosyl)-5,6-dimethylbenzimidazole  (cytoplasm)